Complex: Predicted complex TBC1D14-TRAPPC1-TRAPPC10-TRAPPC11 and others
Organism: Homo sapiens
Complex Portal accession: CPX-24169

Components:
TRAPPC13 (Trafficking protein particle complex subunit 13, UniProt A5PLN9)
TRAPPC3 (Trafficking protein particle complex subunit 3, UniProt O43617)
TRAPPC6A (Trafficking protein particle complex subunit 6A, UniProt O75865)
TRAPPC10 (Trafficking protein particle complex subunit 10, UniProt P48553)
TRAPPC11 (Trafficking protein particle complex subunit 11, UniProt Q7Z392)
TRAPPC6B (Trafficking protein particle complex subunit 6B, UniProt Q86SZ2)
TRAPPC5 (Trafficking protein particle complex subunit 5, UniProt Q8IUR0)
TRAPPC14 (Trafficking protein particle complex subunit 14, UniProt Q8WVR3)
TRAPPC12 (Trafficking protein particle complex subunit 12, UniProt Q8WVT3)
TRAPPC9 (Trafficking protein particle complex subunit 9, UniProt Q96Q05)
TBC1D14 (TBC1 domain family member 14, UniProt Q9P2M4)
TRAPPC2L (Trafficking protein particle complex subunit 2-like protein, UniProt Q9UL33)
TRAPPC4 (Trafficking protein particle complex subunit 4, UniProt Q9Y296)
TRAPPC8 (Trafficking protein particle complex subunit 8, UniProt Q9Y2L5)
TRAPPC1 (Trafficking protein particle complex subunit 1, UniProt Q9Y5R8)

hu.MAP: huMAP3_04127.1
Evidence: machine learning method evidence used in automatic assertion (ECO:0008004)